Ether lipid metabolism - Ciona intestinalis (yellow sea squirt)
KEGG pathway cin00565
Organism: Ciona intestinalis (yellow sea squirt) (Eukaryotes > Animals > other Chordates > Tunicates)
Projected from a reference pathway through KEGG orthologs, so not all of it need apply to this organism.
Class: Metabolism > Lipid metabolism

## Reactions
- 1-(1-Alkenyl)-sn-glycero-3-phosphocholine => sn-Glycero-3-phosphocholine. 1-(1-Alkenyl)-sn-glycero-3-phosphocholine + H2O <=> Aldehyde + sn-Glycero-3-phosphocholine (R02745, EC 3.3.2.2). Catalysed by alkenylglycerophosphocholine hydrolase: 100187194.
- sn-Glycero-3-phosphoethanolamine => 1-(1-Alkenyl)-sn-glycero-3-phosphoethanolamine. 1-(1-Alkenyl)-sn-glycero-3-phosphoethanolamine + H2O <=> Aldehyde + sn-Glycero-3-phosphoethanolamine (R03415, EC 3.3.2.2). Catalysed by alkenylglycerophosphocholine hydrolase: 100187194.
- O-1-Alk-1-enyl-2-acyl-sn-glycero-3-phosphoethanolamine => 1-(1-Alkenyl)-sn-glycero-3-phosphoethanolamine. O-1-Alk-1-enyl-2-acyl-sn-glycero-3-phosphoethanolamine + H2O <=> 1-(1-Alkenyl)-sn-glycero-3-phosphoethanolamine + Carboxylate (R07379, EC 3.1.1.4). Catalysed by secretory phospholipase A2: 100175981, 100180840, 100184455, 100187050, 100187153, 113474129; phospholipase B1, membrane-associated: 100178828, 100182192; cytosolic phospholipase A2: 100176085, 100177702, 100183622, 100187239; calcium-independent phospholipase A2: 100181039.
- 1-(1-Alkenyl)-sn-glycero-3-phosphoethanolamine => 1-(1-Alkenyl)-sn-glycero-3-phosphate. 1-(1-Alkenyl)-sn-glycero-3-phosphoethanolamine + H2O <=> 1-(1-Alkenyl)-sn-glycero-3-phosphate + Ethanolamine (R07388, EC 3.1.4.39). Catalysed by lysophospholipase D: 100184749.
- O-1-Alk-1-enyl-2-acyl-sn-glycero-3-phosphoethanolamine <=> 1-Alkenyl-2-acylglycerol. O-1-Alk-1-enyl-2-acyl-sn-glycero-3-phosphoethanolamine + CMP <=> 1-Alkenyl-2-acylglycerol + CDP-ethanolamine (R07384, EC 2.7.8.1). Catalysed by ethanolaminephosphotransferase: 100181257, 104266840; choline/ethanolamine phosphotransferase: 100176633.
- O-1-Alk-1-enyl-2-acyl-sn-glycero-3-phosphoethanolamine => 2-Acyl-1-(1-alkenyl)-sn-glycero-3-phosphate. O-1-Alk-1-enyl-2-acyl-sn-glycero-3-phosphoethanolamine + H2O <=> 2-Acyl-1-(1-alkenyl)-sn-glycero-3-phosphate + Ethanolamine (R07385, EC 3.1.4.4). Catalysed by phospholipase D1/2: 100182057.
- 1-Alkyl-2-acetyl-sn-glycerol => 2-Acetyl-1-alkyl-sn-glycero-3-phosphocholine. CDP-choline + 1-Alkyl-2-acetyl-sn-glycerol <=> CMP + 2-Acetyl-1-alkyl-sn-glycero-3-phosphocholine (R04321, EC 2.7.8.2). Catalysed by choline/ethanolamine phosphotransferase: 100176633.
- 2-Acetyl-1-alkyl-sn-glycero-3-phosphocholine => 1-Organyl-2-lyso-sn-glycero-3-phosphocholine. 2-Acetyl-1-alkyl-sn-glycero-3-phosphocholine + H2O <=> 1-Organyl-2-lyso-sn-glycero-3-phosphocholine + Acetate (R04452, EC 3.1.1.47). Catalysed by platelet-activating factor acetylhydrolase: 100180820, 113474060; platelet-activating factor acetylhydrolase IB subunit alpha: 100180225; platelet-activating factor acetylhydrolase IB subunit beta/gamma: 100178157.
- 1-Organyl-2-lyso-sn-glycero-3-phosphocholine => 2-Acetyl-1-alkyl-sn-glycero-3-phosphocholine. Acetyl-CoA + 1-Organyl-2-lyso-sn-glycero-3-phosphocholine <=> CoA + 2-Acetyl-1-alkyl-sn-glycero-3-phosphocholine (R03437, EC 2.3.1.67). Catalysed by lysophosphatidylcholine acyltransferase / lyso-PAF acetyltransferase: 100177312, 100181981.
- 1-Organyl-2-lyso-sn-glycero-3-phosphocholine => 1-Radyl-2-acyl-sn-glycero-3-phosphocholine. Acyl-CoA + 1-Organyl-2-lyso-sn-glycero-3-phosphocholine <=> CoA + 1-Radyl-2-acyl-sn-glycero-3-phosphocholine (R03438, EC 2.3.1.23). Catalysed by lysophosphatidylcholine acyltransferase / lyso-PAF acetyltransferase: 100177312, 100181981.
- 1-Radyl-2-acyl-sn-glycero-3-phosphocholine => 1-Organyl-2-lyso-sn-glycero-3-phosphocholine. 1-Radyl-2-acyl-sn-glycero-3-phosphocholine + H2O <=> 1-Organyl-2-lyso-sn-glycero-3-phosphocholine + Carboxylate (R07387, EC 3.1.1.4). Catalysed by secretory phospholipase A2: 100175981, 100180840, 100184455, 100187050, 100187153, 113474129; phospholipase B1, membrane-associated: 100178828, 100182192; cytosolic phospholipase A2: 100176085, 100177702, 100183622, 100187239; calcium-independent phospholipase A2: 100181039.
- 2-Acyl-1-alkyl-sn-glycero-3-phosphate => 1-Alkyl-2-acylglycerol. 2-Acyl-1-alkyl-sn-glycero-3-phosphate + H2O <=> 1-Alkyl-2-acylglycerol + Orthophosphate (R04162, EC 3.1.3.4). Catalysed by phospholipid phosphatase: 100177985.
- 1-Alkyl-2-acylglycerol => 1-Alkyl-2-acylglycerophosphoethanolamine. CDP-ethanolamine + 1-Alkyl-2-acylglycerol <=> CMP + 1-Alkyl-2-acylglycerophosphoethanolamine (R06364, EC 2.7.8.1). Catalysed by ethanolaminephosphotransferase: 100181257, 104266840; choline/ethanolamine phosphotransferase: 100176633.
- 1-Alkyl-2-acylglycerophosphoethanolamine => O-1-Alk-1-enyl-2-acyl-sn-glycero-3-phosphoethanolamine. 1-Alkyl-2-acylglycerophosphoethanolamine + 2 Ferrocytochrome b5 + Oxygen + 2 H+ <=> O-1-Alk-1-enyl-2-acyl-sn-glycero-3-phosphoethanolamine + 2 Ferricytochrome b5 + 2 H2O (R04571, EC 1.14.19.77). Catalysed by plasmanylethanolamine desaturase: 100178755.
- 1-Alkyl-2-acylglycerol => 1-Radyl-2-acyl-sn-glycero-3-phosphocholine. 1-Alkyl-2-acylglycerol + CDP-choline <=> 1-Radyl-2-acyl-sn-glycero-3-phosphocholine + CMP (R07389, EC 2.7.8.2). Catalysed by choline/ethanolamine phosphotransferase: 100176633.
- Galactosyl-1-alkyl-2-acylglycerol => Seminolipid. 3'-Phosphoadenylyl sulfate + Galactosyl-1-alkyl-2-acylglycerol <=> Adenosine 3',5'-bisphosphate + Seminolipid (R10805, EC 2.8.2.11). Catalysed by galactosylceramide sulfotransferase: 100181418, 100182641.
- Acylglycerone phosphate => O-Alkylglycerone phosphate. Acylglycerone phosphate + Long-chain alcohol <=> O-Alkylglycerone phosphate + Long-chain acid anion (R04311, EC 2.5.1.26). Catalysed by alkyldihydroxyacetonephosphate synthase: 100175580.
